DTTP biosynthesis in Candidatus Borrelia tachyglossi

Class: Pyrimidine metabolism. Proteins placed by automatic annotation (unreviewed entries).

Member: thymidylate synthase (FAD) (EC 2.1.1.148). Genes: thyX (CR532_04530, A0A2S1LYB4)
  dUMP + (6R)-5,10-methylene-5,6,7,8-tetrahydrofolate + NADPH + H(+) = dTMP + (6S)-5,6,7,8-tetrahydrofolate + NADP(+) [RHEA:29043]
